Pyridoxal 5'-phosphate biosynthesis in Thielaviopsis punctulata

Class: Cofactor biosynthesis. Proteins placed by automatic annotation (unreviewed entries).

Member: pyridoxal 5'-phosphate synthase (glutamine hydrolyzing) (EC 4.3.3.6). Genes: TD95_001953 (A0A0F4ZGL7)
  aldehydo-D-ribose 5-phosphate + D-glyceraldehyde 3-phosphate + L-glutamine = pyridoxal 5'-phosphate + L-glutamate + phosphate + 3 H2O + H(+) [RHEA:31507]
